Organism: Pisum sativum
Source: MapMan bin assignment (PLAZA 5.0)

Monofunctional enoyl-CoA hydratase (1):
Psat5g010960

Monofunctionial hydroxyacyl-CoA dehydrogenase (1):
Psat1g156400

MapMan bin: Lipid metabolism > lipid degradation > fatty acid degradation > alternative beta-oxidation
Identifier: 5.7.3.3
Parent bin: Lipid metabolism > lipid degradation > fatty acid degradation
Child terms with annotated genes: Lipid metabolism > lipid degradation > fatty acid degradation > alternative beta-oxidation > monofunctional enoyl-CoA hydratase (1); Lipid metabolism > lipid degradation > fatty acid degradation > alternative beta-oxidation > monofunctionial hydroxyacyl-CoA dehydrogenase (1)
